# alpha-Linolenic acid metabolism - Haloprofundus sp. MHR1
KEGG pathway halm00592
Organism: Haloprofundus sp. MHR1 (Prokaryotes > Archaea > Methanobacteriota > Haloprofundus)
Projected from a reference pathway through KEGG orthologs, so not all of it need apply to this organism.
Class: Metabolism > Lipid metabolism

Reactions:
3-Oxo-OPC8-CoA => OPC6-CoA. OPC6-CoA + Acetyl-CoA <=> CoA + 3-Oxo-OPC8-CoA (R07891, EC 2.3.1.16). Catalysed by acetyl-CoA acyltransferase: FCF25_00830.
3-Oxo-OPC6-CoA => OPC4-CoA. OPC4-CoA + Acetyl-CoA <=> CoA + 3-Oxo-OPC6-CoA (R07895, EC 2.3.1.16). Catalysed by acetyl-CoA acyltransferase: FCF25_00830.
3-Oxo-OPC4-CoA => (+)-7-Isojasmonic acid CoA. (+)-7-Isojasmonic acid CoA + Acetyl-CoA <=> CoA + 3-Oxo-OPC4-CoA (R07899, EC 2.3.1.16). Catalysed by acetyl-CoA acyltransferase: FCF25_00830.
